N(7)-methylguanine-tRNA biosynthesis in Yoonia maritima

Class: tRNA modification. Proteins placed by automatic annotation (unreviewed entries).

Member: tRNA (guanine(46)-N(7))-methyltransferase (EC 2.1.1.33). Genes: trmB (CLV80_104173, A0A2T0W0R0)
  guanosine(46) in tRNA + S-adenosyl-L-methionine = N(7)-methylguanosine(46) in tRNA + S-adenosyl-L-homocysteine [RHEA:42708]
